MapMan bin: Nucleotide metabolism > purines > ribonucleotide (RN) anabolism > aminoimidazole RN synthase
Species: Zostera marina
Database: MapMan bin assignment (PLAZA 5.0)
Identifier: 6.1.1.5
Parent bin: Nucleotide metabolism > purines > ribonucleotide (RN) anabolism

Genes assigned to this bin (3):
- Zosma05g33320
- Zosma07g03390
- Zosma06g03020
